One subsystem of EMBL GEMs Actinoplanes rectilineatus NRRL B 16090, a genome-scale metabolic model of Actinoplanes rectilineatus NRRL B 16090: 3 reactions and 6 genes.
The model file names no subsystems; reactions are grouped by the subsystem or pathway that their identifiers have in BiGG, VMH, KEGG or MetaCyc, so a group may be only a fragment of its pathway.

1. Fatty acid  CoA ligase  hexadecanoate, EC 6.2.1.3
   ATP + CoA + Hexadecanoate (n-C16:0) → AMP + Palmitoyl-CoA (n-C16:0CoA) + Diphosphate  (cytosol)
   Genes: WP_045741322.1 or WP_045742169.1 or WP_045742932.1 or WP_045744177.1 or WP_083449071.1 or WP_083449682.1

2. Fatty acid  CoA ligase  hexadecenoate
   ATP + CoA + Hexadecenoate (n-C16:1) → AMP + Hexadecenoyl-CoA (n-C16:1CoA) + Diphosphate  (cytosol)
   Genes: WP_045742169.1 or WP_045742932.1 or WP_045744177.1

3. Fatty acid  CoA ligase  octadecenoate
   ATP + CoA + Octadecenoate (n-C18:1) → AMP + Octadecenoyl-CoA (n-C18:1CoA) + Diphosphate  (cytosol)
   Genes: WP_045742169.1 or WP_045742932.1 or WP_045744177.1

Subsystem: Fatty acid activation